Novobiocin biosynthesis - Legionella adelaidensis
KEGG pathway ladl00401
Organism: Legionella adelaidensis (Prokaryotes > Bacteria > other Gammaproteobacteria > Legionella)
Derived from the reference map by orthology, which does not show that the pathway is active here.
Class: Metabolism > Biosynthesis of other secondary metabolites

## Reactions
L-Tyrosine <=> 3-(4-Hydroxyphenyl)pyruvate. L-Tyrosine + 2-Oxoglutarate <=> 3-(4-Hydroxyphenyl)pyruvate + L-Glutamate (R00734, EC 2.6.1.1, 2.6.1.9). Catalysed by aspartate aminotransferase: NCTC12735_01721; histidinol-phosphate aminotransferase: hisC-2 (NCTC12735_01253).
